# Base excision repair - Contarinia nasturtii (swede midge)
KEGG pathway cns03410
Organism: Contarinia nasturtii (swede midge) (Eukaryotes > Animals > Insects > Diptera)
Derived from the reference map by orthology, which does not show that the pathway is active here.
Class: Genetic Information Processing > Replication and repair

Base excision repair (BER) is the predominant DNA damage repair pathway for the processing of small base lesions, derived from oxidation and alkylation damages. BER is normally defined as DNA repair initiated by lesion-specific DNA glycosylases and completed by either of the two sub-pathways: short-patch BER where only one nucleotide is replaced and long-patch BER where 2-13 nucleotides are replaced. Each sub-pathway of BER relies on the formation of protein complexes that assemble at the site of the DNA lesion and facilitate repair in a coordinated fashion. This process of complex formation appears to provide an increase in specificity and efficiency to the BER pathway, thereby facilitating the maintenance of genome integrity by preventing the accumulation of highly toxic repair intermediates.

Genes
- Ogg1 (116339488): N-glycosylase/DNA lyase [K03660; EC 3.2.2.-, 4.2.99.18]
- Nthl1 (116341160): endonuclease III-like protein 1 isoform X1 [K10773; EC 3.2.2.-, 4.2.99.18]
- Smug (116338580): single-strand selective monofunctional uracil DNA glycosylase [K10800; EC 3.2.2.-]
- Rrp1 (116337259): recombination repair protein 1 [K10771; EC 3.1.11.2]
- PNKP (116338707): uncharacterized protein F21D5.5 [K08073; EC 3.1.3.32, 2.7.1.78]
- 116343976: probable tyrosyl-DNA phosphodiesterase [K10862; EC 3.1.4.-]
- 116338712: probable tyrosyl-DNA phosphodiesterase [K10862; EC 3.1.4.-]
- gkt (116346450): probable tyrosyl-DNA phosphodiesterase [K10862; EC 3.1.4.-]
- 116343651: probable tyrosyl-DNA phosphodiesterase [K10862; EC 3.1.4.-]
- Dsp1 (116344404): high mobility group protein DSP1 [K10802]
- 116343783: poly [ADP-ribose] polymerase-like [K24070; EC 2.4.2.30]
- 116343869: poly [ADP-ribose] polymerase-like isoform X1 [K24070; EC 2.4.2.30]
- 116343918: poly [ADP-ribose] polymerase-like [K24070; EC 2.4.2.30]
- 116344189: poly [ADP-ribose] polymerase-like [K24070; EC 2.4.2.30]
- 116344376: poly [ADP-ribose] polymerase-like [K24070; EC 2.4.2.30]
- 116338695: poly [ADP-ribose] polymerase 1-like [K24070; EC 2.4.2.30]
- 116346782: poly [ADP-ribose] polymerase-like [K24070; EC 2.4.2.30]
- 116347929: poly [ADP-ribose] polymerase-like [K24070; EC 2.4.2.30]
- 116341683: poly [ADP-ribose] polymerase-like [K24070; EC 2.4.2.30]
- Parp1 (116342549): poly [ADP-ribose] polymerase [K24070; EC 2.4.2.30]
- 116350629: poly [ADP-ribose] polymerase-like [K24070; EC 2.4.2.30]
- 116350630: poly [ADP-ribose] polymerase-like [K24070; EC 2.4.2.30]
- 116343138: poly [ADP-ribose] polymerase-like [K24070; EC 2.4.2.30]
- 116350940: poly [ADP-ribose] polymerase 1-like [K24070; EC 2.4.2.30]
- 116348888: uncharacterized protein LOC116348888 [K07759; EC 3.2.1.143]
- Parg (116343707): poly(ADP-ribose) glycohydrolase isoform X1 [K07759; EC 3.2.1.143]
- 116339539: ADP-ribose glycohydrolase ARH3-like [K11687; EC 3.2.1.143]
- Aptx (116343672): aprataxin-like protein [K10863; EC 3.6.1.70, 3.6.1.71, 3.6.1.72]
- XRCC1 (116342738): DNA repair protein XRCC1 [K10803]
- tam (116343710): DNA polymerase subunit gamma-1, mitochondrial [K02332; EC 2.7.7.7]
- DNApol-gamma35 (116339882): DNA polymerase subunit gamma-2, mitochondrial [K02333]
- PolD1 (116336821): DNA polymerase delta catalytic subunit [K02327; EC 2.7.7.7]
- PolD2 (116337917): DNA polymerase delta small subunit isoform X1 [K02328]
- PolD3 (116340491): DNA polymerase delta subunit 3 [K03504]
- DNApol-epsilon255 (116339303): DNA polymerase epsilon catalytic subunit 1 [K02324; EC 2.7.7.7]
- DNApol-epsilon58 (116344020): DNA polymerase epsilon subunit 2 [K02325; EC 2.7.7.7]
- 116346501: DNA polymerase epsilon subunit 3-like [K02326; EC 2.7.7.7]
- 116348410: DNA polymerase epsilon subunit 3-like [K02326; EC 2.7.7.7]
- PolE4 (116345272): DNA polymerase epsilon subunit 4 isoform X1 [K03506; EC 2.7.7.7]
- PCNA (116348617): proliferating cell nuclear antigen [K04802]
- Gnf1 (116342789): replication factor C subunit 1 isoform X1 [K10754]
- RfC4 (116342197): replication factor C subunit 2 [K10755]
- 116342803: replication factor C subunit 4 [K10755]
- RfC3 (116344088): replication factor C subunit 5 [K10756]
- RfC38 (116343195): replication factor C subunit 3 [K10756]
- Fen1 (116344452): flap endonuclease 1 [K04799; EC 3.1.-.-]
- DNAlig1 (116342094): DNA ligase 1 isoform X1 [K10747; EC 6.5.1.1, 6.5.1.6, 6.5.1.7]
